Organism: Bacteroides eggerthii 1_2_48FAA
Category: Metabolite Pathway / Metabolic
Propagated by homology from SMP0000926

Summary:
The biosynthesis of phosphoribosyl pyrophosphate begins as a product of the pentose phosphate and D-ribose 5-phosphate interaction. When catalyzed with a phosphopentomutase, the product is a ribose 1-phosphate. Ribose 1-phosphate can interact spontaneously with ATP resulting in a release of hydrogen ion, ADP and a ribose 1,5-biphosphate. Ribose 1,5-biphosphate is then phosphorylated through a ribose 1,5-bisphosphokinase resulting in the release of ADP and phosphoribosyl pyrophosphate. Phosphoribosyl pyrophosphate will then participate in the purine nucleotides de novo biosynthesis pathway. Alternatively pentose phosphate and D-ribose 5-phosphate's interaction can be phosphorylated through an ATP driven ribose-phosphate diphosphokinase resulting in a release of a hydrogen ion, an AMP and a phosphoribosyl pyrophosphate which will again participate in the purine nucleotides de novo biosynthesis pathway.

Reactions among these elements:
1. D-Ribose 5-phosphate + Adenosine triphosphate => Hydrogen Ion + Adenosine monophosphate + Phosphoribosyl pyrophosphate; catalysed by ribose-phosphate diphosphokinase

Proteins:
Homoserine kinase; Guanylate kinase

Genes in the diagram:
HMPREF1016_02537, HMPREF1016_01159, gmk

Compounds and other labels in the diagram:
Adenosine diphosphate; Adenosine monophosphate; Adenosine triphosphate; D-Ribose 5-phosphate; Hydrogen Ion; Magnesium; Phosphate; Phosphoribosyl pyrophosphate; Ribose 1,5-bisphosphate; Ribose 1-phosphate

Pathway: PRPP Biosynthesis (SMP0437113)